# Bradi1g08340 targets

Organism: Brachypodium distachyon
Source: PlantRegMap
Method: promoter scan with the factor's binding motif, no further support

Genes with the motif in their promoter (761):
Bradi1g00567, Bradi1g00720, Bradi1g01300, Bradi1g01590, Bradi1g01680, Bradi1g01835, Bradi1g02090, Bradi1g02300, Bradi1g02306, Bradi1g02590, Bradi1g03920, Bradi1g04359, Bradi1g04410, Bradi1g04810, Bradi1g05276, Bradi1g05371, Bradi1g05752, Bradi1g06366, Bradi1g07027, Bradi1g08000, Bradi1g08040, Bradi1g08960, Bradi1g09171, Bradi1g09609, Bradi1g09760,
Bradi1g10760, Bradi1g10810, Bradi1g10910, Bradi1g10990, Bradi1g11573, Bradi1g11580, Bradi1g12240, Bradi1g12316, Bradi1g12330, Bradi1g12727, Bradi1g12750, Bradi1g12810, Bradi1g12870, Bradi1g13240, Bradi1g14450, Bradi1g15665, Bradi1g16560, Bradi1g17140, Bradi1g17250, Bradi1g17450, Bradi1g17460, Bradi1g17940, Bradi1g18030, Bradi1g18595, Bradi1g19080,
Bradi1g19627, Bradi1g19695, Bradi1g19840, Bradi1g20000, Bradi1g20005, Bradi1g20230, Bradi1g20450, Bradi1g20510, Bradi1g20780, Bradi1g21200, Bradi1g21280, Bradi1g21420, Bradi1g21843, Bradi1g21890, Bradi1g22351, Bradi1g23340, Bradi1g23450, Bradi1g23691, Bradi1g23990, Bradi1g24500, Bradi1g24510, Bradi1g24840, Bradi1g25260, Bradi1g25697, Bradi1g26000,
Bradi1g26050, Bradi1g26060, Bradi1g26603, Bradi1g26782, Bradi1g27120, Bradi1g27316, Bradi1g27800, Bradi1g27940, Bradi1g27943, Bradi1g28580, Bradi1g28627, Bradi1g29381, Bradi1g30323, Bradi1g30400, Bradi1g31140, Bradi1g31400, Bradi1g31580, Bradi1g31870, Bradi1g32260, Bradi1g32280, Bradi1g32630, Bradi1g32850, Bradi1g33150, Bradi1g33380, Bradi1g33616,
Bradi1g34150, Bradi1g34516, Bradi1g34647, Bradi1g35075, Bradi1g35420, Bradi1g36090, Bradi1g36110, Bradi1g36150, Bradi1g36387, Bradi1g36711, Bradi1g37297, Bradi1g37786, Bradi1g38400, Bradi1g38650, Bradi1g38874, Bradi1g40644, Bradi1g41003, Bradi1g41651, Bradi1g41840, Bradi1g41957, Bradi1g42800, Bradi1g42810, Bradi1g43350, Bradi1g43931, Bradi1g45272,
Bradi1g45600, Bradi1g46415, Bradi1g47040, Bradi1g47320, Bradi1g47490, Bradi1g47583, Bradi1g49590, Bradi1g49745, Bradi1g49790, Bradi1g50627, Bradi1g50980, Bradi1g51010, Bradi1g51230, Bradi1g51320, Bradi1g51430, Bradi1g51633, Bradi1g52150, Bradi1g52620, Bradi1g52621, Bradi1g53110, Bradi1g53250, Bradi1g53652, Bradi1g54327, Bradi1g54350, Bradi1g54390,
Bradi1g54946, Bradi1g55030, Bradi1g55041, Bradi1g55051, Bradi1g55820, Bradi1g56240, Bradi1g56260, Bradi1g56743, Bradi1g56860, Bradi1g57147, Bradi1g57293, Bradi1g57400, Bradi1g57870, Bradi1g58350, Bradi1g58715, Bradi1g58835, Bradi1g58997, Bradi1g59200, Bradi1g59408, Bradi1g59430, Bradi1g59660, Bradi1g60000, Bradi1g60055, Bradi1g60750, Bradi1g60800,
Bradi1g61540, Bradi1g61720, Bradi1g62070, Bradi1g62290, Bradi1g63160, Bradi1g64850, Bradi1g64910, Bradi1g65310, Bradi1g65530, Bradi1g65750, Bradi1g66262, Bradi1g66390, Bradi1g66731, Bradi1g66740, Bradi1g68040, Bradi1g68830, Bradi1g70110, Bradi1g70240, Bradi1g71290, Bradi1g72270, Bradi1g72330, Bradi1g72563, Bradi1g72735, Bradi1g73000, Bradi1g74080,
Bradi1g76110, Bradi1g76366, Bradi1g76630, Bradi1g76707, Bradi1g77340, Bradi2g00440, Bradi2g00477, Bradi2g00485, Bradi2g00690, Bradi2g00760, Bradi2g00803, Bradi2g02380, Bradi2g03135, Bradi2g03175, Bradi2g03357, Bradi2g04040, Bradi2g04220, Bradi2g04230, Bradi2g04330, Bradi2g04670, Bradi2g04767, Bradi2g04847, Bradi2g05630, Bradi2g05802, Bradi2g06006,
Bradi2g06830, Bradi2g07096, Bradi2g07100, Bradi2g07170, Bradi2g07650, Bradi2g07820, Bradi2g07865, Bradi2g08310, Bradi2g08340, Bradi2g08585, Bradi2g08840, Bradi2g08970, Bradi2g09240, Bradi2g09460, Bradi2g09900, Bradi2g10141, Bradi2g10250, Bradi2g10435, Bradi2g10822, Bradi2g11480, Bradi2g12637, Bradi2g12880, Bradi2g13461, Bradi2g14090, Bradi2g14440,
Bradi2g14470, Bradi2g14580, Bradi2g14685, Bradi2g14710, Bradi2g14855, Bradi2g15570, Bradi2g16627, Bradi2g16740, Bradi2g18060, Bradi2g18330, Bradi2g18443, Bradi2g19453, Bradi2g19695, Bradi2g19790, Bradi2g20050, Bradi2g20110, Bradi2g20250, Bradi2g20280, Bradi2g20680, Bradi2g20698, Bradi2g20840, Bradi2g21380, Bradi2g21510, Bradi2g21770, Bradi2g21780,
Bradi2g21830, Bradi2g22227, Bradi2g22902, Bradi2g23040, Bradi2g23150, Bradi2g23277, Bradi2g23950, Bradi2g24450, Bradi2g24825, Bradi2g24971, Bradi2g25360, Bradi2g25545, Bradi2g25920, Bradi2g26121, Bradi2g26212, Bradi2g26710, Bradi2g27190, Bradi2g27290, Bradi2g27662, Bradi2g27770, Bradi2g27862, Bradi2g27904, Bradi2g28296, Bradi2g30590, Bradi2g31072,
Bradi2g31250, Bradi2g32220, Bradi2g32920, Bradi2g33011, Bradi2g33300, Bradi2g33650, Bradi2g34130, Bradi2g34150, Bradi2g34250, Bradi2g34520, Bradi2g34547, Bradi2g34560, Bradi2g35007, Bradi2g35282, Bradi2g35723, Bradi2g35900, Bradi2g36217, Bradi2g38530, Bradi2g38547, Bradi2g38577, Bradi2g38839, Bradi2g38981, Bradi2g39240, Bradi2g39435, Bradi2g39706,
Bradi2g40720, Bradi2g40760, Bradi2g41100, Bradi2g41130, Bradi2g41473, Bradi2g41656, Bradi2g41730, Bradi2g41957, Bradi2g42023, Bradi2g42410, Bradi2g42550, Bradi2g42858, Bradi2g43430, Bradi2g43628, Bradi2g43730, Bradi2g44950, Bradi2g45006, Bradi2g45020, Bradi2g45150, Bradi2g46160, Bradi2g46270, Bradi2g46312, Bradi2g46320, Bradi2g46420, Bradi2g46550,
Bradi2g46850, Bradi2g47215, Bradi2g47430, Bradi2g47620, Bradi2g47820, Bradi2g47846, Bradi2g47880, Bradi2g48160, Bradi2g48547, Bradi2g48750, Bradi2g49380, Bradi2g49560, Bradi2g49792, Bradi2g50510, Bradi2g51750, Bradi2g51990, Bradi2g52000, Bradi2g52197, Bradi2g52350, Bradi2g52620, Bradi2g52940, Bradi2g53220, Bradi2g53650, Bradi2g53975, Bradi2g54290,
Bradi2g54910, Bradi2g55090, Bradi2g55930, Bradi2g56470, Bradi2g57697, Bradi2g57740, Bradi2g58750, Bradi2g59195, Bradi2g59310, Bradi2g59420, Bradi2g61430, Bradi2g61640, Bradi2g62280, Bradi3g00513, Bradi3g00721, Bradi3g00757, Bradi3g00767, Bradi3g00967, Bradi3g01330, Bradi3g01640, Bradi3g02281, Bradi3g02487, Bradi3g02540, Bradi3g02650, Bradi3g02667,
Bradi3g02782, Bradi3g02800, Bradi3g03090, Bradi3g03350, Bradi3g03370, Bradi3g04261, Bradi3g04391, Bradi3g04953, Bradi3g05012, Bradi3g05920, Bradi3g06050, Bradi3g06240, Bradi3g06280, Bradi3g06815, Bradi3g06870, Bradi3g07100, Bradi3g07110, Bradi3g09032, Bradi3g09100, Bradi3g10290, Bradi3g10540, Bradi3g11050, Bradi3g11560, Bradi3g12566, Bradi3g12730,
Bradi3g12940, Bradi3g13100, Bradi3g13550, Bradi3g14317, Bradi3g14430, Bradi3g14610, Bradi3g14840, Bradi3g15060, Bradi3g15150, Bradi3g15390, Bradi3g15595, Bradi3g15745, Bradi3g16100, Bradi3g16110, Bradi3g16733, Bradi3g16850, Bradi3g17130, Bradi3g17270, Bradi3g17324, Bradi3g17490, Bradi3g17610, Bradi3g17753, Bradi3g17981, Bradi3g18240, Bradi3g18340,
Bradi3g18520, Bradi3g18633, Bradi3g18663, Bradi3g18912, Bradi3g19165, Bradi3g19220, Bradi3g19338, Bradi3g19365, Bradi3g20268, Bradi3g21013, Bradi3g21456, Bradi3g22605, Bradi3g22820, Bradi3g22920, Bradi3g23060, Bradi3g23220, Bradi3g25376, Bradi3g25669, Bradi3g26385, Bradi3g26636, Bradi3g27085, Bradi3g27215, Bradi3g27917, Bradi3g28055, Bradi3g28150,
Bradi3g28309, Bradi3g28460, Bradi3g28825, Bradi3g28995, Bradi3g30104, Bradi3g30340, Bradi3g30420, Bradi3g30860, Bradi3g32180, Bradi3g32267, Bradi3g32407, Bradi3g32950, Bradi3g34003, Bradi3g34227, Bradi3g34500, Bradi3g34732, Bradi3g34820, Bradi3g36190, Bradi3g37130, Bradi3g37327, Bradi3g37590, Bradi3g39670, Bradi3g39970, Bradi3g40120, Bradi3g40147,
Bradi3g40320, Bradi3g40775, Bradi3g40941, Bradi3g40970, Bradi3g41010, Bradi3g41160, Bradi3g43390, Bradi3g43570, Bradi3g43630, Bradi3g43772, Bradi3g43920, Bradi3g43990, Bradi3g44271, Bradi3g44280, Bradi3g44690, Bradi3g44981, Bradi3g45993, Bradi3g46370, Bradi3g46410, Bradi3g47505, Bradi3g47510, Bradi3g47570, Bradi3g48880, Bradi3g48935, Bradi3g49030,
Bradi3g49440, Bradi3g49540, Bradi3g50410, Bradi3g50760, Bradi3g51535, Bradi3g51650, Bradi3g52006, Bradi3g52107, Bradi3g52160, Bradi3g52220, Bradi3g52270, Bradi3g52470, Bradi3g53175, Bradi3g53420, Bradi3g53930, Bradi3g54350, Bradi3g55690, Bradi3g55700, Bradi3g56527, Bradi3g56569, Bradi3g56740, Bradi3g57180, Bradi3g57220, Bradi3g57330, Bradi3g57790,
Bradi3g57900, Bradi3g58270, Bradi3g59120, Bradi3g59577, Bradi3g59640, Bradi3g59920, Bradi3g59950, Bradi3g60530, Bradi3g60557, Bradi4g00565, Bradi4g01207, Bradi4g01260, Bradi4g01640, Bradi4g01700, Bradi4g01900, Bradi4g02910, Bradi4g03303, Bradi4g03410, Bradi4g03640, Bradi4g04655, Bradi4g04680, Bradi4g05095, Bradi4g05610, Bradi4g05930, Bradi4g05970,
Bradi4g06402, Bradi4g06685, Bradi4g06916, Bradi4g07520, Bradi4g07560, Bradi4g07906, Bradi4g07952, Bradi4g08330, Bradi4g08732, Bradi4g09250, Bradi4g09417, Bradi4g09471, Bradi4g09869, Bradi4g10003, Bradi4g10008, Bradi4g10356, Bradi4g10373, Bradi4g10610, Bradi4g12080, Bradi4g12240, Bradi4g12590, Bradi4g12840, Bradi4g13224, Bradi4g13225, Bradi4g13227,
Bradi4g13310, Bradi4g13490, Bradi4g14270, Bradi4g15060, Bradi4g16110, Bradi4g16133, Bradi4g16467, Bradi4g16487, Bradi4g16820, Bradi4g16970, Bradi4g17111, Bradi4g17226, Bradi4g17464, Bradi4g18252, Bradi4g19065, Bradi4g19557, Bradi4g21540, Bradi4g21620, Bradi4g22169, Bradi4g22237, Bradi4g23254, Bradi4g23330, Bradi4g23345, Bradi4g23706, Bradi4g23722,
Bradi4g24630, Bradi4g24767, Bradi4g24910, Bradi4g25136, Bradi4g25572, Bradi4g25646, Bradi4g25710, Bradi4g25880, Bradi4g26106, Bradi4g26450, Bradi4g27170, Bradi4g27400, Bradi4g27740, Bradi4g27960, Bradi4g28415, Bradi4g28970, Bradi4g29087, Bradi4g29260, Bradi4g29320, Bradi4g29506, Bradi4g30330, Bradi4g31110, Bradi4g31176, Bradi4g31233, Bradi4g31380,
Bradi4g31417, Bradi4g31920, Bradi4g32380, Bradi4g32440, Bradi4g33785, Bradi4g33899, Bradi4g33995, Bradi4g34000, Bradi4g34010, Bradi4g34207, Bradi4g35620, Bradi4g35867, Bradi4g36043, Bradi4g36180, Bradi4g36956, Bradi4g36962, Bradi4g37080, Bradi4g37160, Bradi4g37170, Bradi4g37820, Bradi4g37900, Bradi4g38357, Bradi4g38460, Bradi4g38510, Bradi4g38840,
Bradi4g39190, Bradi4g39287, Bradi4g39470, Bradi4g39480, Bradi4g40270, Bradi4g40321, Bradi4g40740, Bradi4g41527, Bradi4g41830, Bradi4g42692, Bradi4g43571, Bradi4g44427, Bradi4g44530, Bradi4g44684, Bradi4g45180, Bradi4g45325, Bradi5g01155, Bradi5g01317, Bradi5g01602, Bradi5g01763, Bradi5g01960, Bradi5g02110, Bradi5g02200, Bradi5g02255, Bradi5g02786,
Bradi5g02845, Bradi5g03267, Bradi5g03755, Bradi5g03830, Bradi5g04640, Bradi5g04681, Bradi5g04740, Bradi5g05070, Bradi5g08162, Bradi5g08527, Bradi5g08620, Bradi5g08779, Bradi5g10017, Bradi5g10107, Bradi5g10177, Bradi5g10183, Bradi5g10336, Bradi5g10411, Bradi5g10787, Bradi5g11147, Bradi5g11170, Bradi5g12590, Bradi5g12730, Bradi5g12790, Bradi5g12870,
Bradi5g13197, Bradi5g13199, Bradi5g13250, Bradi5g13473, Bradi5g13727, Bradi5g13823, Bradi5g13830, Bradi5g14010, Bradi5g14137, Bradi5g14250, Bradi5g14420, Bradi5g17336, Bradi5g17340, Bradi5g18340, Bradi5g19301, Bradi5g19970, Bradi5g20670, Bradi5g20770, Bradi5g21290, Bradi5g21383, Bradi5g21531, Bradi5g21610, Bradi5g21960, Bradi5g22077, Bradi5g22083,
Bradi5g22466, Bradi5g22700, Bradi5g23200, Bradi5g23920, Bradi5g24917, Bradi5g24967, Bradi5g25400, Bradi5g26460, Bradi5g27500, Bradi5g27550, Bradi5g27710
